Target: Cldn18
Organism: Mus musculus (translated from human by orthology)
Evidence: text mining, prediction, high-throughput screens or automatic expansion of pathway diagrams; not curated as such by hand
Identifier: P56857
Protein name: Claudin-18

Text-mined or predicted regulation:
1. Transcription factors without a cited paper, each regulates transcription of Cldn18: Ctcf, Foxa1, Mitf, Stat1, Tfap2c [PAZAR, DoRothEA confidence D]